TRIUR3_30534 targets (part 3 of 4)
Triticum urartu, PlantRegMap

Method: promoter scan with the factor's binding motif, no further support

Genes with the motif in their promoter, continued:
TRIUR3_17757, TRIUR3_17759, TRIUR3_17763, TRIUR3_17767, TRIUR3_17768, TRIUR3_17780, TRIUR3_17781, TRIUR3_17782, TRIUR3_17787, TRIUR3_17794, TRIUR3_17795, TRIUR3_17804, TRIUR3_17806, TRIUR3_17808, TRIUR3_17810, TRIUR3_17811, TRIUR3_17823, TRIUR3_17825, TRIUR3_17826, TRIUR3_17837, TRIUR3_17843, TRIUR3_17846, TRIUR3_17847, TRIUR3_17849, TRIUR3_17857,
TRIUR3_17866, TRIUR3_17885, TRIUR3_17890, TRIUR3_17891, TRIUR3_17903, TRIUR3_17905, TRIUR3_17917, TRIUR3_17919, TRIUR3_17921, TRIUR3_17924, TRIUR3_17925, TRIUR3_17926, TRIUR3_17927, TRIUR3_17928, TRIUR3_17937, TRIUR3_17940, TRIUR3_17941, TRIUR3_17945, TRIUR3_17947, TRIUR3_17954, TRIUR3_17955, TRIUR3_17956, TRIUR3_17971, TRIUR3_17974, TRIUR3_17976,
TRIUR3_17984, TRIUR3_17989, TRIUR3_17993, TRIUR3_17994, TRIUR3_17996, TRIUR3_18000, TRIUR3_18006, TRIUR3_18011, TRIUR3_18013, TRIUR3_18014, TRIUR3_18015, TRIUR3_18020, TRIUR3_18021, TRIUR3_18029, TRIUR3_18033, TRIUR3_18035, TRIUR3_18041, TRIUR3_18051, TRIUR3_18052, TRIUR3_18060, TRIUR3_18077, TRIUR3_18085, TRIUR3_18088, TRIUR3_18094, TRIUR3_18096,
TRIUR3_18097, TRIUR3_18109, TRIUR3_18121, TRIUR3_18122, TRIUR3_18125, TRIUR3_18129, TRIUR3_18140, TRIUR3_18153, TRIUR3_18154, TRIUR3_18155, TRIUR3_18157, TRIUR3_18158, TRIUR3_18162, TRIUR3_18167, TRIUR3_18169, TRIUR3_18184, TRIUR3_18187, TRIUR3_18192, TRIUR3_18195, TRIUR3_18206, TRIUR3_18208, TRIUR3_18211, TRIUR3_18212, TRIUR3_18220, TRIUR3_18231,
TRIUR3_18232, TRIUR3_18233, TRIUR3_18245, TRIUR3_18250, TRIUR3_18252, TRIUR3_18273, TRIUR3_18278, TRIUR3_18290, TRIUR3_18311, TRIUR3_18312, TRIUR3_18314, TRIUR3_18318, TRIUR3_18320, TRIUR3_18328, TRIUR3_18350, TRIUR3_18352, TRIUR3_18354, TRIUR3_18356, TRIUR3_18357, TRIUR3_18366, TRIUR3_18392, TRIUR3_18394, TRIUR3_18399, TRIUR3_18403, TRIUR3_18407,
TRIUR3_18409, TRIUR3_18410, TRIUR3_18412, TRIUR3_18418, TRIUR3_18422, TRIUR3_18423, TRIUR3_18432, TRIUR3_18438, TRIUR3_18442, TRIUR3_18443, TRIUR3_18448, TRIUR3_18454, TRIUR3_18459, TRIUR3_18460, TRIUR3_18473, TRIUR3_18474, TRIUR3_18475, TRIUR3_18484, TRIUR3_18485, TRIUR3_18486, TRIUR3_18495, TRIUR3_18498, TRIUR3_18510, TRIUR3_18511, TRIUR3_18515,
TRIUR3_18516, TRIUR3_18526, TRIUR3_18527, TRIUR3_18530, TRIUR3_18540, TRIUR3_18547, TRIUR3_18552, TRIUR3_18554, TRIUR3_18557, TRIUR3_18560, TRIUR3_18565, TRIUR3_18566, TRIUR3_18574, TRIUR3_18575, TRIUR3_18576, TRIUR3_18587, TRIUR3_18588, TRIUR3_18590, TRIUR3_18594, TRIUR3_18596, TRIUR3_18597, TRIUR3_18600, TRIUR3_18602, TRIUR3_18604, TRIUR3_18610,
TRIUR3_18615, TRIUR3_18620, TRIUR3_18629, TRIUR3_18630, TRIUR3_18631, TRIUR3_18632, TRIUR3_18633, TRIUR3_18636, TRIUR3_18640, TRIUR3_18643, TRIUR3_18646, TRIUR3_18649, TRIUR3_18655, TRIUR3_18660, TRIUR3_18681, TRIUR3_18694, TRIUR3_18697, TRIUR3_18701, TRIUR3_18702, TRIUR3_18709, TRIUR3_18712, TRIUR3_18719, TRIUR3_18736, TRIUR3_18737, TRIUR3_18739,
TRIUR3_18749, TRIUR3_18761, TRIUR3_18770, TRIUR3_18775, TRIUR3_18781, TRIUR3_18783, TRIUR3_18786, TRIUR3_18791, TRIUR3_18803, TRIUR3_18824, TRIUR3_18826, TRIUR3_18827, TRIUR3_18829, TRIUR3_18832, TRIUR3_18839, TRIUR3_18859, TRIUR3_18861, TRIUR3_18871, TRIUR3_18875, TRIUR3_18878, TRIUR3_18890, TRIUR3_18893, TRIUR3_18897, TRIUR3_18906, TRIUR3_18909,
TRIUR3_18919, TRIUR3_18920, TRIUR3_18922, TRIUR3_18930, TRIUR3_18938, TRIUR3_18940, TRIUR3_18945, TRIUR3_18949, TRIUR3_18954, TRIUR3_18958, TRIUR3_18964, TRIUR3_18972, TRIUR3_18982, TRIUR3_18987, TRIUR3_18988, TRIUR3_19001, TRIUR3_19003, TRIUR3_19020, TRIUR3_19021, TRIUR3_19024, TRIUR3_19039, TRIUR3_19046, TRIUR3_19056, TRIUR3_19058, TRIUR3_19063,
TRIUR3_19064, TRIUR3_19066, TRIUR3_19069, TRIUR3_19072, TRIUR3_19073, TRIUR3_19075, TRIUR3_19081, TRIUR3_19082, TRIUR3_19087, TRIUR3_19090, TRIUR3_19095, TRIUR3_19098, TRIUR3_19099, TRIUR3_19100, TRIUR3_19104, TRIUR3_19106, TRIUR3_19108, TRIUR3_19119, TRIUR3_19121, TRIUR3_19123, TRIUR3_19129, TRIUR3_19134, TRIUR3_19137, TRIUR3_19140, TRIUR3_19149,
TRIUR3_19155, TRIUR3_19182, TRIUR3_19187, TRIUR3_19190, TRIUR3_19193, TRIUR3_19203, TRIUR3_19206, TRIUR3_19207, TRIUR3_19208, TRIUR3_19218, TRIUR3_19219, TRIUR3_19221, TRIUR3_19222, TRIUR3_19224, TRIUR3_19225, TRIUR3_19231, TRIUR3_19233, TRIUR3_19234, TRIUR3_19239, TRIUR3_19242, TRIUR3_19246, TRIUR3_19250, TRIUR3_19251, TRIUR3_19252, TRIUR3_19255,
TRIUR3_19260, TRIUR3_19275, TRIUR3_19279, TRIUR3_19280, TRIUR3_19290, TRIUR3_19292, TRIUR3_19299, TRIUR3_19300, TRIUR3_19312, TRIUR3_19314, TRIUR3_19315, TRIUR3_19320, TRIUR3_19321, TRIUR3_19322, TRIUR3_19326, TRIUR3_19333, TRIUR3_19339, TRIUR3_19342, TRIUR3_19356, TRIUR3_19358, TRIUR3_19362, TRIUR3_19366, TRIUR3_19371, TRIUR3_19380, TRIUR3_19390,
TRIUR3_19393, TRIUR3_19395, TRIUR3_19396, TRIUR3_19399, TRIUR3_19400, TRIUR3_19401, TRIUR3_19406, TRIUR3_19408, TRIUR3_19409, TRIUR3_19412, TRIUR3_19413, TRIUR3_19422, TRIUR3_19435, TRIUR3_19444, TRIUR3_19459, TRIUR3_19461, TRIUR3_19462, TRIUR3_19466, TRIUR3_19467, TRIUR3_19471, TRIUR3_19475, TRIUR3_19479, TRIUR3_19480, TRIUR3_19489, TRIUR3_19504,
TRIUR3_19515, TRIUR3_19519, TRIUR3_19520, TRIUR3_19522, TRIUR3_19525, TRIUR3_19526, TRIUR3_19548, TRIUR3_19551, TRIUR3_19563, TRIUR3_19571, TRIUR3_19574, TRIUR3_19576, TRIUR3_19577, TRIUR3_19584, TRIUR3_19586, TRIUR3_19604, TRIUR3_19605, TRIUR3_19606, TRIUR3_19622, TRIUR3_19624, TRIUR3_19634, TRIUR3_19637, TRIUR3_19639, TRIUR3_19650, TRIUR3_19653,
TRIUR3_19655, TRIUR3_19660, TRIUR3_19661, TRIUR3_19671, TRIUR3_19678, TRIUR3_19679, TRIUR3_19682, TRIUR3_19687, TRIUR3_19688, TRIUR3_19703, TRIUR3_19705, TRIUR3_19709, TRIUR3_19712, TRIUR3_19714, TRIUR3_19721, TRIUR3_19724, TRIUR3_19735, TRIUR3_19736, TRIUR3_19739, TRIUR3_19750, TRIUR3_19752, TRIUR3_19753, TRIUR3_19755, TRIUR3_19757, TRIUR3_19762,
TRIUR3_19764, TRIUR3_19765, TRIUR3_19770, TRIUR3_19771, TRIUR3_19784, TRIUR3_19787, TRIUR3_19797, TRIUR3_19802, TRIUR3_19804, TRIUR3_19807, TRIUR3_19808, TRIUR3_19810, TRIUR3_19814, TRIUR3_19818, TRIUR3_19825, TRIUR3_19828, TRIUR3_19832, TRIUR3_19845, TRIUR3_19848, TRIUR3_19851, TRIUR3_19856, TRIUR3_19857, TRIUR3_19875, TRIUR3_19877, TRIUR3_19882,
TRIUR3_19884, TRIUR3_19891, TRIUR3_19894, TRIUR3_19897, TRIUR3_19899, TRIUR3_19903, TRIUR3_19919, TRIUR3_19922, TRIUR3_19923, TRIUR3_19928, TRIUR3_19939, TRIUR3_19950, TRIUR3_19951, TRIUR3_19955, TRIUR3_19962, TRIUR3_19967, TRIUR3_19970, TRIUR3_19986, TRIUR3_19987, TRIUR3_19993, TRIUR3_19998, TRIUR3_20001, TRIUR3_20003, TRIUR3_20010, TRIUR3_20014,
TRIUR3_20020, TRIUR3_20030, TRIUR3_20036, TRIUR3_20048, TRIUR3_20049, TRIUR3_20055, TRIUR3_20056, TRIUR3_20060, TRIUR3_20061, TRIUR3_20069, TRIUR3_20073, TRIUR3_20080, TRIUR3_20085, TRIUR3_20088, TRIUR3_20092, TRIUR3_20109, TRIUR3_20113, TRIUR3_20114, TRIUR3_20117, TRIUR3_20120, TRIUR3_20125, TRIUR3_20131, TRIUR3_20132, TRIUR3_20145, TRIUR3_20150,
TRIUR3_20151, TRIUR3_20152, TRIUR3_20166, TRIUR3_20173, TRIUR3_20185, TRIUR3_20198, TRIUR3_20200, TRIUR3_20201, TRIUR3_20204, TRIUR3_20205, TRIUR3_20208, TRIUR3_20211, TRIUR3_20230, TRIUR3_20232, TRIUR3_20233, TRIUR3_20234, TRIUR3_20247, TRIUR3_20249, TRIUR3_20251, TRIUR3_20253, TRIUR3_20254, TRIUR3_20256, TRIUR3_20259, TRIUR3_20261, TRIUR3_20274,
TRIUR3_20280, TRIUR3_20296, TRIUR3_20303, TRIUR3_20308, TRIUR3_20310, TRIUR3_20316, TRIUR3_20342, TRIUR3_20346, TRIUR3_20359, TRIUR3_20361, TRIUR3_20362, TRIUR3_20364, TRIUR3_20366, TRIUR3_20371, TRIUR3_20372, TRIUR3_20374, TRIUR3_20376, TRIUR3_20386, TRIUR3_20387, TRIUR3_20391, TRIUR3_20397, TRIUR3_20400, TRIUR3_20403, TRIUR3_20409, TRIUR3_20417,
TRIUR3_20419, TRIUR3_20430, TRIUR3_20432, TRIUR3_20435, TRIUR3_20436, TRIUR3_20437, TRIUR3_20443, TRIUR3_20452, TRIUR3_20456, TRIUR3_20459, TRIUR3_20466, TRIUR3_20480, TRIUR3_20486, TRIUR3_20489, TRIUR3_20500, TRIUR3_20507, TRIUR3_20511, TRIUR3_20513, TRIUR3_20520, TRIUR3_20524, TRIUR3_20534, TRIUR3_20541, TRIUR3_20550, TRIUR3_20551, TRIUR3_20565,
TRIUR3_20568, TRIUR3_20570, TRIUR3_20573, TRIUR3_20574, TRIUR3_20575, TRIUR3_20582, TRIUR3_20591, TRIUR3_20592, TRIUR3_20600, TRIUR3_20602, TRIUR3_20604, TRIUR3_20606, TRIUR3_20608, TRIUR3_20611, TRIUR3_20618, TRIUR3_20627, TRIUR3_20632, TRIUR3_20636, TRIUR3_20643, TRIUR3_20648, TRIUR3_20651, TRIUR3_20657, TRIUR3_20660, TRIUR3_20664, TRIUR3_20665,
TRIUR3_20676, TRIUR3_20677, TRIUR3_20680, TRIUR3_20687, TRIUR3_20698, TRIUR3_20699, TRIUR3_20704, TRIUR3_20710, TRIUR3_20711, TRIUR3_20718, TRIUR3_20724, TRIUR3_20726, TRIUR3_20730, TRIUR3_20733, TRIUR3_20736, TRIUR3_20742, TRIUR3_20746, TRIUR3_20748, TRIUR3_20749, TRIUR3_20768, TRIUR3_20771, TRIUR3_20772, TRIUR3_20774, TRIUR3_20776, TRIUR3_20778,
TRIUR3_20779, TRIUR3_20781, TRIUR3_20786, TRIUR3_20789, TRIUR3_20791, TRIUR3_20795, TRIUR3_20797, TRIUR3_20799, TRIUR3_20801, TRIUR3_20803, TRIUR3_20814, TRIUR3_20815, TRIUR3_20821, TRIUR3_20825, TRIUR3_20829, TRIUR3_20831, TRIUR3_20833, TRIUR3_20843, TRIUR3_20844, TRIUR3_20852, TRIUR3_20864, TRIUR3_20866, TRIUR3_20873, TRIUR3_20875, TRIUR3_20898,
TRIUR3_20901, TRIUR3_20907, TRIUR3_20911, TRIUR3_20916, TRIUR3_20920, TRIUR3_20930, TRIUR3_20931, TRIUR3_20934, TRIUR3_20935, TRIUR3_20937, TRIUR3_20938, TRIUR3_20952, TRIUR3_20959, TRIUR3_20968, TRIUR3_20972, TRIUR3_20992, TRIUR3_20994, TRIUR3_21012, TRIUR3_21029, TRIUR3_21032, TRIUR3_21033, TRIUR3_21041, TRIUR3_21049, TRIUR3_21051, TRIUR3_21058,
TRIUR3_21066, TRIUR3_21069, TRIUR3_21070, TRIUR3_21073, TRIUR3_21075, TRIUR3_21081, TRIUR3_21083, TRIUR3_21084, TRIUR3_21090, TRIUR3_21109, TRIUR3_21110, TRIUR3_21120, TRIUR3_21127, TRIUR3_21129, TRIUR3_21131, TRIUR3_21144, TRIUR3_21145, TRIUR3_21162, TRIUR3_21167, TRIUR3_21168, TRIUR3_21171, TRIUR3_21174, TRIUR3_21177, TRIUR3_21190, TRIUR3_21192,
TRIUR3_21195, TRIUR3_21198, TRIUR3_21210, TRIUR3_21222, TRIUR3_21223, TRIUR3_21226, TRIUR3_21229, TRIUR3_21233, TRIUR3_21237, TRIUR3_21240, TRIUR3_21242, TRIUR3_21243, TRIUR3_21248, TRIUR3_21255, TRIUR3_21258, TRIUR3_21259, TRIUR3_21290, TRIUR3_21299, TRIUR3_21301, TRIUR3_21314, TRIUR3_21315, TRIUR3_21317, TRIUR3_21323, TRIUR3_21327, TRIUR3_21330,
TRIUR3_21338, TRIUR3_21351, TRIUR3_21354, TRIUR3_21356, TRIUR3_21360, TRIUR3_21365, TRIUR3_21367, TRIUR3_21370, TRIUR3_21374, TRIUR3_21379, TRIUR3_21383, TRIUR3_21388, TRIUR3_21390, TRIUR3_21395, TRIUR3_21402, TRIUR3_21419, TRIUR3_21420, TRIUR3_21421, TRIUR3_21422, TRIUR3_21429, TRIUR3_21437, TRIUR3_21438, TRIUR3_21440, TRIUR3_21441, TRIUR3_21442,
TRIUR3_21444, TRIUR3_21450, TRIUR3_21453, TRIUR3_21454, TRIUR3_21457, TRIUR3_21461, TRIUR3_21466, TRIUR3_21468, TRIUR3_21476, TRIUR3_21480, TRIUR3_21490, TRIUR3_21499, TRIUR3_21500, TRIUR3_21501, TRIUR3_21527, TRIUR3_21532, TRIUR3_21533, TRIUR3_21541, TRIUR3_21548, TRIUR3_21549, TRIUR3_21550, TRIUR3_21559, TRIUR3_21569, TRIUR3_21572, TRIUR3_21580,
TRIUR3_21589, TRIUR3_21601, TRIUR3_21609, TRIUR3_21612, TRIUR3_21613, TRIUR3_21614, TRIUR3_21626, TRIUR3_21627, TRIUR3_21629, TRIUR3_21631, TRIUR3_21632, TRIUR3_21633, TRIUR3_21639, TRIUR3_21640, TRIUR3_21641, TRIUR3_21646, TRIUR3_21649, TRIUR3_21652, TRIUR3_21655, TRIUR3_21659, TRIUR3_21665, TRIUR3_21675, TRIUR3_21677, TRIUR3_21688, TRIUR3_21691,
TRIUR3_21712, TRIUR3_21714, TRIUR3_21726, TRIUR3_21728, TRIUR3_21736, TRIUR3_21742, TRIUR3_21745, TRIUR3_21753, TRIUR3_21759, TRIUR3_21760, TRIUR3_21761, TRIUR3_21762, TRIUR3_21763, TRIUR3_21773, TRIUR3_21781, TRIUR3_21802, TRIUR3_21807, TRIUR3_21809, TRIUR3_21812, TRIUR3_21821, TRIUR3_21826, TRIUR3_21829, TRIUR3_21840, TRIUR3_21841, TRIUR3_21847,
TRIUR3_21850, TRIUR3_21860, TRIUR3_21865, TRIUR3_21870, TRIUR3_21872, TRIUR3_21881, TRIUR3_21890, TRIUR3_21893, TRIUR3_21904, TRIUR3_21910, TRIUR3_21911, TRIUR3_21916, TRIUR3_21920, TRIUR3_21922, TRIUR3_21926, TRIUR3_21940, TRIUR3_21941, TRIUR3_21950, TRIUR3_21959, TRIUR3_21962, TRIUR3_21963, TRIUR3_21964, TRIUR3_21965, TRIUR3_21979, TRIUR3_21986,
TRIUR3_21988, TRIUR3_21989, TRIUR3_21997, TRIUR3_22003, TRIUR3_22014, TRIUR3_22039, TRIUR3_22043, TRIUR3_22048, TRIUR3_22054, TRIUR3_22057, TRIUR3_22058, TRIUR3_22062, TRIUR3_22065, TRIUR3_22070, TRIUR3_22075, TRIUR3_22087, TRIUR3_22093, TRIUR3_22094, TRIUR3_22099, TRIUR3_22101, TRIUR3_22103, TRIUR3_22112, TRIUR3_22113, TRIUR3_22119, TRIUR3_22131,
TRIUR3_22132, TRIUR3_22134, TRIUR3_22139, TRIUR3_22140, TRIUR3_22142, TRIUR3_22146, TRIUR3_22148, TRIUR3_22156, TRIUR3_22160, TRIUR3_22163, TRIUR3_22167, TRIUR3_22169, TRIUR3_22171, TRIUR3_22177, TRIUR3_22178, TRIUR3_22180, TRIUR3_22193, TRIUR3_22197, TRIUR3_22199, TRIUR3_22200, TRIUR3_22201, TRIUR3_22213, TRIUR3_22214, TRIUR3_22220, TRIUR3_22221,
TRIUR3_22232, TRIUR3_22234, TRIUR3_22246, TRIUR3_22251, TRIUR3_22254, TRIUR3_22255, TRIUR3_22257, TRIUR3_22262, TRIUR3_22270, TRIUR3_22272, TRIUR3_22274, TRIUR3_22275, TRIUR3_22278, TRIUR3_22281, TRIUR3_22282, TRIUR3_22290, TRIUR3_22291, TRIUR3_22304, TRIUR3_22307, TRIUR3_22313, TRIUR3_22315, TRIUR3_22327, TRIUR3_22329, TRIUR3_22330, TRIUR3_22334,
TRIUR3_22336, TRIUR3_22340, TRIUR3_22350, TRIUR3_22356, TRIUR3_22363, TRIUR3_22364, TRIUR3_22372, TRIUR3_22378, TRIUR3_22404, TRIUR3_22408, TRIUR3_22410, TRIUR3_22415, TRIUR3_22420, TRIUR3_22422, TRIUR3_22423, TRIUR3_22428, TRIUR3_22429, TRIUR3_22435, TRIUR3_22438, TRIUR3_22441, TRIUR3_22452, TRIUR3_22458, TRIUR3_22460, TRIUR3_22462, TRIUR3_22482,
TRIUR3_22487, TRIUR3_22499, TRIUR3_22502, TRIUR3_22504, TRIUR3_22512, TRIUR3_22515, TRIUR3_22518, TRIUR3_22519, TRIUR3_22525, TRIUR3_22532, TRIUR3_22536, TRIUR3_22547, TRIUR3_22555, TRIUR3_22559, TRIUR3_22570, TRIUR3_22572, TRIUR3_22576, TRIUR3_22583, TRIUR3_22587, TRIUR3_22588, TRIUR3_22590, TRIUR3_22594, TRIUR3_22597, TRIUR3_22607, TRIUR3_22608,
TRIUR3_22614, TRIUR3_22615, TRIUR3_22622, TRIUR3_22626, TRIUR3_22628, TRIUR3_22629, TRIUR3_22630, TRIUR3_22636, TRIUR3_22638, TRIUR3_22642, TRIUR3_22647, TRIUR3_22650, TRIUR3_22651, TRIUR3_22652, TRIUR3_22657, TRIUR3_22666, TRIUR3_22674, TRIUR3_22675, TRIUR3_22681, TRIUR3_22685, TRIUR3_22696, TRIUR3_22697, TRIUR3_22705, TRIUR3_22706, TRIUR3_22719,
TRIUR3_22730, TRIUR3_22744, TRIUR3_22746, TRIUR3_22748, TRIUR3_22751, TRIUR3_22763, TRIUR3_22766, TRIUR3_22767, TRIUR3_22772, TRIUR3_22774, TRIUR3_22775, TRIUR3_22781, TRIUR3_22787, TRIUR3_22790, TRIUR3_22796, TRIUR3_22798, TRIUR3_22800, TRIUR3_22802, TRIUR3_22806, TRIUR3_22812, TRIUR3_22814, TRIUR3_22820, TRIUR3_22827, TRIUR3_22838, TRIUR3_22839,
TRIUR3_22840, TRIUR3_22849, TRIUR3_22851, TRIUR3_22853, TRIUR3_22857, TRIUR3_22860, TRIUR3_22861, TRIUR3_22868, TRIUR3_22869, TRIUR3_22875, TRIUR3_22878, TRIUR3_22881, TRIUR3_22882, TRIUR3_22888, TRIUR3_22892, TRIUR3_22912, TRIUR3_22913, TRIUR3_22927, TRIUR3_22931, TRIUR3_22943, TRIUR3_22949, TRIUR3_22954, TRIUR3_22960, TRIUR3_22961, TRIUR3_22964,
TRIUR3_22969, TRIUR3_22970, TRIUR3_22976, TRIUR3_22977, TRIUR3_22978, TRIUR3_22982, TRIUR3_22984, TRIUR3_22986, TRIUR3_22987, TRIUR3_22998, TRIUR3_22999, TRIUR3_23000, TRIUR3_23002, TRIUR3_23007, TRIUR3_23014, TRIUR3_23042, TRIUR3_23043, TRIUR3_23051, TRIUR3_23052, TRIUR3_23060, TRIUR3_23067, TRIUR3_23071, TRIUR3_23075, TRIUR3_23083, TRIUR3_23089,
TRIUR3_23092, TRIUR3_23101, TRIUR3_23109, TRIUR3_23118, TRIUR3_23119, TRIUR3_23124, TRIUR3_23125, TRIUR3_23127, TRIUR3_23129, TRIUR3_23131, TRIUR3_23136, TRIUR3_23140, TRIUR3_23149, TRIUR3_23151, TRIUR3_23155, TRIUR3_23182, TRIUR3_23191, TRIUR3_23197, TRIUR3_23202, TRIUR3_23205, TRIUR3_23207, TRIUR3_23216, TRIUR3_23217, TRIUR3_23237, TRIUR3_23250,
TRIUR3_23251, TRIUR3_23253, TRIUR3_23270, TRIUR3_23272, TRIUR3_23281, TRIUR3_23288, TRIUR3_23289, TRIUR3_23298, TRIUR3_23306, TRIUR3_23307, TRIUR3_23308, TRIUR3_23315, TRIUR3_23317, TRIUR3_23323, TRIUR3_23336, TRIUR3_23348, TRIUR3_23356, TRIUR3_23360, TRIUR3_23379, TRIUR3_23381, TRIUR3_23393, TRIUR3_23399, TRIUR3_23402, TRIUR3_23405, TRIUR3_23409,
TRIUR3_23413, TRIUR3_23417, TRIUR3_23424, TRIUR3_23427, TRIUR3_23428, TRIUR3_23429, TRIUR3_23433, TRIUR3_23434, TRIUR3_23441, TRIUR3_23457, TRIUR3_23461, TRIUR3_23471, TRIUR3_23484, TRIUR3_23488, TRIUR3_23500, TRIUR3_23510, TRIUR3_23515, TRIUR3_23521, TRIUR3_23524, TRIUR3_23529, TRIUR3_23536, TRIUR3_23540, TRIUR3_23549, TRIUR3_23556, TRIUR3_23569,
TRIUR3_23571, TRIUR3_23573, TRIUR3_23576, TRIUR3_23585, TRIUR3_23600, TRIUR3_23601, TRIUR3_23602, TRIUR3_23604, TRIUR3_23614, TRIUR3_23615, TRIUR3_23617, TRIUR3_23619, TRIUR3_23641, TRIUR3_23642, TRIUR3_23658, TRIUR3_23661, TRIUR3_23673, TRIUR3_23684, TRIUR3_23692, TRIUR3_23697, TRIUR3_23699, TRIUR3_23702, TRIUR3_23711, TRIUR3_23712, TRIUR3_23713,
TRIUR3_23714, TRIUR3_23735, TRIUR3_23739, TRIUR3_23747, TRIUR3_23748, TRIUR3_23754, TRIUR3_23758, TRIUR3_23760, TRIUR3_23761, TRIUR3_23776, TRIUR3_23779, TRIUR3_23788, TRIUR3_23789, TRIUR3_23800, TRIUR3_23803, TRIUR3_23811, TRIUR3_23819, TRIUR3_23821, TRIUR3_23830, TRIUR3_23837, TRIUR3_23839, TRIUR3_23841, TRIUR3_23842, TRIUR3_23844, TRIUR3_23846,
TRIUR3_23848, TRIUR3_23854, TRIUR3_23855, TRIUR3_23864, TRIUR3_23869, TRIUR3_23872, TRIUR3_23874, TRIUR3_23876, TRIUR3_23879, TRIUR3_23882, TRIUR3_23893, TRIUR3_23904, TRIUR3_23907, TRIUR3_23909, TRIUR3_23910, TRIUR3_23912, TRIUR3_23914, TRIUR3_23917, TRIUR3_23928, TRIUR3_23937, TRIUR3_23939, TRIUR3_23941, TRIUR3_23943, TRIUR3_23944, TRIUR3_23945,
TRIUR3_23946, TRIUR3_23947, TRIUR3_23949, TRIUR3_23957, TRIUR3_23962, TRIUR3_23967, TRIUR3_23971, TRIUR3_23976, TRIUR3_23978, TRIUR3_23979, TRIUR3_23982, TRIUR3_23990, TRIUR3_23992, TRIUR3_24004, TRIUR3_24015, TRIUR3_24018, TRIUR3_24029, TRIUR3_24036, TRIUR3_24050, TRIUR3_24051, TRIUR3_24061, TRIUR3_24065, TRIUR3_24069, TRIUR3_24083, TRIUR3_24084,
TRIUR3_24088, TRIUR3_24094, TRIUR3_24098, TRIUR3_24099, TRIUR3_24103, TRIUR3_24104, TRIUR3_24109, TRIUR3_24123, TRIUR3_24128, TRIUR3_24141, TRIUR3_24142, TRIUR3_24167, TRIUR3_24169, TRIUR3_24170, TRIUR3_24174, TRIUR3_24175, TRIUR3_24177, TRIUR3_24190, TRIUR3_24191, TRIUR3_24196, TRIUR3_24200, TRIUR3_24214, TRIUR3_24217, TRIUR3_24218, TRIUR3_24220,
TRIUR3_24221, TRIUR3_24223, TRIUR3_24237, TRIUR3_24240, TRIUR3_24242, TRIUR3_24248, TRIUR3_24250, TRIUR3_24254, TRIUR3_24265, TRIUR3_24271, TRIUR3_24272, TRIUR3_24280, TRIUR3_24288, TRIUR3_24290, TRIUR3_24291, TRIUR3_24304, TRIUR3_24305, TRIUR3_24307, TRIUR3_24309, TRIUR3_24312, TRIUR3_24314, TRIUR3_24319, TRIUR3_24324, TRIUR3_24329, TRIUR3_24342,
TRIUR3_24350, TRIUR3_24351, TRIUR3_24355, TRIUR3_24358, TRIUR3_24362, TRIUR3_24364, TRIUR3_24367, TRIUR3_24374, TRIUR3_24386, TRIUR3_24389, TRIUR3_24391, TRIUR3_24393, TRIUR3_24397, TRIUR3_24399, TRIUR3_24403, TRIUR3_24416, TRIUR3_24422, TRIUR3_24426, TRIUR3_24443, TRIUR3_24445, TRIUR3_24454, TRIUR3_24456, TRIUR3_24457, TRIUR3_24460, TRIUR3_24468,
TRIUR3_24471, TRIUR3_24475, TRIUR3_24478, TRIUR3_24491, TRIUR3_24493, TRIUR3_24494, TRIUR3_24495, TRIUR3_24496, TRIUR3_24520, TRIUR3_24523, TRIUR3_24524, TRIUR3_24525, TRIUR3_24535, TRIUR3_24536, TRIUR3_24538, TRIUR3_24539, TRIUR3_24544, TRIUR3_24545, TRIUR3_24548, TRIUR3_24549, TRIUR3_24551, TRIUR3_24555, TRIUR3_24559, TRIUR3_24560, TRIUR3_24561,
TRIUR3_24571, TRIUR3_24572, TRIUR3_24591, TRIUR3_24599, TRIUR3_24600, TRIUR3_24608, TRIUR3_24611, TRIUR3_24620, TRIUR3_24624, TRIUR3_24629, TRIUR3_24630, TRIUR3_24631, TRIUR3_24633, TRIUR3_24662, TRIUR3_24692, TRIUR3_24695, TRIUR3_24697, TRIUR3_24700, TRIUR3_24702, TRIUR3_24713, TRIUR3_24718, TRIUR3_24720, TRIUR3_24721, TRIUR3_24725, TRIUR3_24727,
TRIUR3_24740, TRIUR3_24741, TRIUR3_24750, TRIUR3_24751, TRIUR3_24757, TRIUR3_24764, TRIUR3_24768, TRIUR3_24769, TRIUR3_24787, TRIUR3_24791, TRIUR3_24797, TRIUR3_24798, TRIUR3_24802, TRIUR3_24803, TRIUR3_24810, TRIUR3_24813, TRIUR3_24817, TRIUR3_24819, TRIUR3_24844, TRIUR3_24871, TRIUR3_24872, TRIUR3_24874, TRIUR3_24875, TRIUR3_24877, TRIUR3_24888,
TRIUR3_24894, TRIUR3_24898, TRIUR3_24905, TRIUR3_24906, TRIUR3_24915, TRIUR3_24923, TRIUR3_24927, TRIUR3_24929, TRIUR3_24941, TRIUR3_24945, TRIUR3_24946, TRIUR3_24954, TRIUR3_24955, TRIUR3_24957, TRIUR3_24963, TRIUR3_24970, TRIUR3_24974, TRIUR3_24976, TRIUR3_24977, TRIUR3_24978, TRIUR3_24980, TRIUR3_24982, TRIUR3_24988, TRIUR3_24989, TRIUR3_24990,
TRIUR3_24992, TRIUR3_24994, TRIUR3_24997, TRIUR3_25002, TRIUR3_25004, TRIUR3_25010, TRIUR3_25011, TRIUR3_25012, TRIUR3_25016, TRIUR3_25018, TRIUR3_25020, TRIUR3_25021, TRIUR3_25027, TRIUR3_25028, TRIUR3_25031, TRIUR3_25039, TRIUR3_25041, TRIUR3_25049, TRIUR3_25051, TRIUR3_25052, TRIUR3_25053, TRIUR3_25055, TRIUR3_25060, TRIUR3_25061, TRIUR3_25064,
TRIUR3_25070, TRIUR3_25071, TRIUR3_25072, TRIUR3_25087, TRIUR3_25102, TRIUR3_25103, TRIUR3_25104, TRIUR3_25110, TRIUR3_25113, TRIUR3_25124, TRIUR3_25126, TRIUR3_25127, TRIUR3_25128, TRIUR3_25134, TRIUR3_25135, TRIUR3_25139, TRIUR3_25142, TRIUR3_25144, TRIUR3_25147, TRIUR3_25148, TRIUR3_25154, TRIUR3_25156, TRIUR3_25162, TRIUR3_25164, TRIUR3_25180,
TRIUR3_25184, TRIUR3_25186, TRIUR3_25189, TRIUR3_25190, TRIUR3_25195, TRIUR3_25196, TRIUR3_25200, TRIUR3_25216, TRIUR3_25218, TRIUR3_25224, TRIUR3_25225, TRIUR3_25248, TRIUR3_25252, TRIUR3_25266, TRIUR3_25276, TRIUR3_25280, TRIUR3_25281, TRIUR3_25283, TRIUR3_25285, TRIUR3_25286, TRIUR3_25287, TRIUR3_25300, TRIUR3_25303, TRIUR3_25307, TRIUR3_25308,
TRIUR3_25310, TRIUR3_25311, TRIUR3_25328, TRIUR3_25330, TRIUR3_25331, TRIUR3_25333, TRIUR3_25348, TRIUR3_25352, TRIUR3_25361, TRIUR3_25364, TRIUR3_25366, TRIUR3_25370, TRIUR3_25380, TRIUR3_25383, TRIUR3_25385, TRIUR3_25401, TRIUR3_25404, TRIUR3_25407, TRIUR3_25410, TRIUR3_25412, TRIUR3_25413, TRIUR3_25415, TRIUR3_25418, TRIUR3_25419, TRIUR3_25427,
TRIUR3_25433, TRIUR3_25441, TRIUR3_25442, TRIUR3_25447, TRIUR3_25451, TRIUR3_25454, TRIUR3_25459, TRIUR3_25465, TRIUR3_25469, TRIUR3_25474, TRIUR3_25485, TRIUR3_25494, TRIUR3_25497, TRIUR3_25521, TRIUR3_25524, TRIUR3_25527, TRIUR3_25532, TRIUR3_25545, TRIUR3_25548, TRIUR3_25550, TRIUR3_25551, TRIUR3_25552, TRIUR3_25555, TRIUR3_25558, TRIUR3_25563,
TRIUR3_25568, TRIUR3_25588, TRIUR3_25605, TRIUR3_25610, TRIUR3_25615, TRIUR3_25617, TRIUR3_25619, TRIUR3_25636, TRIUR3_25637, TRIUR3_25653, TRIUR3_25654, TRIUR3_25656, TRIUR3_25657, TRIUR3_25664, TRIUR3_25668, TRIUR3_25671, TRIUR3_25676, TRIUR3_25679, TRIUR3_25681, TRIUR3_25684, TRIUR3_25685, TRIUR3_25689, TRIUR3_25701, TRIUR3_25716, TRIUR3_25718,
TRIUR3_25724, TRIUR3_25726, TRIUR3_25734, TRIUR3_25736, TRIUR3_25740, TRIUR3_25745, TRIUR3_25751, TRIUR3_25756, TRIUR3_25758, TRIUR3_25760, TRIUR3_25761, TRIUR3_25762, TRIUR3_25767, TRIUR3_25777, TRIUR3_25778, TRIUR3_25780, TRIUR3_25782, TRIUR3_25784, TRIUR3_25785, TRIUR3_25804, TRIUR3_25817, TRIUR3_25821, TRIUR3_25829, TRIUR3_25832, TRIUR3_25835,
TRIUR3_25842, TRIUR3_25843, TRIUR3_25848, TRIUR3_25849, TRIUR3_25850, TRIUR3_25854, TRIUR3_25865, TRIUR3_25866, TRIUR3_25870, TRIUR3_25874, TRIUR3_25877, TRIUR3_25880, TRIUR3_25883, TRIUR3_25887, TRIUR3_25898, TRIUR3_25906, TRIUR3_25907, TRIUR3_25939, TRIUR3_25944, TRIUR3_25945, TRIUR3_25946, TRIUR3_25951, TRIUR3_25968, TRIUR3_25975, TRIUR3_25977,
TRIUR3_25979, TRIUR3_25981, TRIUR3_25987, TRIUR3_25989, TRIUR3_25990, TRIUR3_26005, TRIUR3_26012, TRIUR3_26014, TRIUR3_26016, TRIUR3_26020, TRIUR3_26024, TRIUR3_26026, TRIUR3_26027, TRIUR3_26028, TRIUR3_26029, TRIUR3_26036, TRIUR3_26038, TRIUR3_26039, TRIUR3_26046, TRIUR3_26048, TRIUR3_26052, TRIUR3_26053, TRIUR3_26056, TRIUR3_26066, TRIUR3_26073,
TRIUR3_26075, TRIUR3_26076, TRIUR3_26084, TRIUR3_26086, TRIUR3_26090, TRIUR3_26095, TRIUR3_26102, TRIUR3_26104, TRIUR3_26111, TRIUR3_26117, TRIUR3_26118, TRIUR3_26124, TRIUR3_26134, TRIUR3_26142, TRIUR3_26144, TRIUR3_26146, TRIUR3_26150, TRIUR3_26151, TRIUR3_26153, TRIUR3_26158, TRIUR3_26159, TRIUR3_26160, TRIUR3_26161, TRIUR3_26164, TRIUR3_26170,
TRIUR3_26180, TRIUR3_26182, TRIUR3_26192, TRIUR3_26195, TRIUR3_26196, TRIUR3_26205, TRIUR3_26214, TRIUR3_26218, TRIUR3_26222, TRIUR3_26238, TRIUR3_26245, TRIUR3_26246, TRIUR3_26249, TRIUR3_26251, TRIUR3_26257, TRIUR3_26264, TRIUR3_26265, TRIUR3_26266, TRIUR3_26273, TRIUR3_26280, TRIUR3_26281, TRIUR3_26284, TRIUR3_26292, TRIUR3_26298, TRIUR3_26299,
TRIUR3_26303, TRIUR3_26306, TRIUR3_26311, TRIUR3_26318, TRIUR3_26321, TRIUR3_26323, TRIUR3_26324, TRIUR3_26331, TRIUR3_26336, TRIUR3_26344, TRIUR3_26351, TRIUR3_26354, TRIUR3_26358, TRIUR3_26360, TRIUR3_26363, TRIUR3_26366, TRIUR3_26370, TRIUR3_26376, TRIUR3_26377, TRIUR3_26382, TRIUR3_26390, TRIUR3_26391, TRIUR3_26398, TRIUR3_26403, TRIUR3_26411,
TRIUR3_26416, TRIUR3_26423, TRIUR3_26424, TRIUR3_26431, TRIUR3_26438, TRIUR3_26439, TRIUR3_26442, TRIUR3_26451, TRIUR3_26459, TRIUR3_26463, TRIUR3_26480, TRIUR3_26485, TRIUR3_26492, TRIUR3_26495, TRIUR3_26497, TRIUR3_26500, TRIUR3_26501, TRIUR3_26505, TRIUR3_26506, TRIUR3_26507, TRIUR3_26512, TRIUR3_26514, TRIUR3_26522, TRIUR3_26524, TRIUR3_26525,
TRIUR3_26526, TRIUR3_26531, TRIUR3_26533, TRIUR3_26542, TRIUR3_26544, TRIUR3_26546, TRIUR3_26556, TRIUR3_26563, TRIUR3_26572, TRIUR3_26574, TRIUR3_26575, TRIUR3_26586, TRIUR3_26588, TRIUR3_26591, TRIUR3_26595, TRIUR3_26598, TRIUR3_26599, TRIUR3_26606, TRIUR3_26608, TRIUR3_26609, TRIUR3_26613, TRIUR3_26614, TRIUR3_26625, TRIUR3_26636, TRIUR3_26650,
TRIUR3_26654, TRIUR3_26658, TRIUR3_26659, TRIUR3_26666, TRIUR3_26667, TRIUR3_26672, TRIUR3_26676, TRIUR3_26684, TRIUR3_26687, TRIUR3_26698, TRIUR3_26699, TRIUR3_26704, TRIUR3_26707, TRIUR3_26708, TRIUR3_26709, TRIUR3_26717, TRIUR3_26721, TRIUR3_26726, TRIUR3_26729, TRIUR3_26731, TRIUR3_26733, TRIUR3_26744, TRIUR3_26745, TRIUR3_26753, TRIUR3_26757
